Enterobactin biosynthesis in Aeromonas molluscorum 848

Class: Siderophore biosynthesis. Proteins placed by automatic annotation (unreviewed entries).

Member. Genes: G113_19039 (R1GPD3)
  apo-[peptidyl-carrier protein] + CoA = holo-[peptidyl-carrier protein] + adenosine 3',5'-bisphosphate + H(+) [RHEA:46228]
  apo-[aryl-carrier protein] + CoA = holo-[aryl-carrier protein] + adenosine 3',5'-bisphosphate + H(+) [RHEA:48404]
